One subsystem of EMBL GEMs Jannaschia faecimaris DSM 100420, a genome-scale metabolic model of Jannaschia faecimaris DSM 100420: 10 reactions and 3 genes.
The model file names no subsystems; reactions are grouped by the subsystem or pathway that their identifiers have in BiGG, VMH, KEGG or MetaCyc, so a group may be only a fragment of its pathway.

1. Benzyl alcohol dehydrogenase, EC 1.1.1.90
   NAD+ + Benzyl alcohol ⇌ H+ + NADH + Benzaldehyde  (cytosol)
   Genes: WP_092645966.1

2. Benzaldehyde dehydrogenase, EC 1.2.1.29
   H2O + NAD+ + Benzaldehyde → 2 H+ + NADH + Benzoate  (cytosol)
   Genes: WP_092647602.1

3. Succinyl:benzoate CoA transferase
   4 H+ + Succinyl-CoA + Benzoate ⇌ Succinate + Benzoyl-CoA  (cytosol)

4. Benzoylsuccinyl-CoA thiolase
   CoA + 4 H+ + O-Succinylbenzoyl-CoA ⇌ Succinyl-CoA + Benzoyl-CoA  (cytosol)

5. Benzylsuccinate CoA-transferase, EC 2.8.3.15
   Succinyl-CoA + Benzylsuccinate ⇌ Succinate + Benzylsuccinyl-CoA  (cytosol)

6. Benzylsuccinyl-CoA dehydrogenase
   FADH2 + E-Phenylitaconyl-CoA → FAD + Benzylsuccinyl-CoA  (cytosol)

7. Benzylsuccinate synthase, EC 4.1.99.11
   Fumarate + Toluene ⇌ Benzylsuccinate  (cytosol)

8. Phenylitaconyl-CoA hydratase, EC 4.2.1.-
   H2O + E-Phenylitaconyl-CoA ⇌ (Hydroxymethylphenyl)succinyl-CoA  (cytosol)
   Genes: WP_092647852.1

9. 2-[hydroxy(phenyl)methyl]-succinyl-CoA dehydrogenase
   NAD+ + (Hydroxymethylphenyl)succinyl-CoA ⇌ H+ + NADH + O-Succinylbenzoyl-CoA  (cytosol)

10. VNDH 2, EC 1.2.1.64
   H2O + NAD+ + 4-Hydroxybenzaldehyde → 4-Hydroxybenzoate + 2 H+ + NADH  (cytosol)
   Genes: WP_092647602.1

Subsystem: Aromatic Compound degradation